A KEGG organism pathway
Organism: Pasteurella canis (Prokaryotes > Bacteria > other Gammaproteobacteria > Pasteurella)
The steps and any description are KEGG's general ones. This genome's genes are matched to them by orthology.

[Reactions]
Phenylpyruvate <=> L-Phenylalanine. L-Phenylalanine + 2-Oxoglutarate <=> Phenylpyruvate + L-Glutamate (R00694, EC 2.6.1.1, 2.6.1.9). Catalysed by aspartate aminotransferase: K7G93_000738; histidinol-phosphate aminotransferase: hisC (K7G93_000997), hisC (K7G93_002056).

This pathway is Phenylalanine metabolism - Pasteurella canis.
KEGG pathway pcai00360
Class: Metabolism > Amino acid metabolism
